Organism: Cucumis sativus
Source: MapMan bin assignment (MapMan store resource 536)

TNL-mediated (21):
csav3_1g030140, csav3_2g004400, csav3_2g004870, csav3_2g004890, csav3_2g004940, csav3_2g005040, csav3_2g005050, csav3_2g005060, csav3_2g005210, csav3_2g005270, csav3_2g005290, csav3_2g008390, csav3_2g009690, csav3_3g041210, csav3_3g041230, csav3_4g034000, csav3_5g025850, csav3_5g039700, csav3_5g039760, csav3_6g006810, csav3_6g043030

RIN4-RPM1 immune signalling (6):
csav3_1g041090, csav3_2g035850, csav3_3g010840, csav3_4g029060, csav3_7g026140, csav3_2g001140

Regulatory protein (1):
csav3_3g023120

EDS1-PAD4/SAG101 signalling heterodimers (3):
csav3_1g001870, csav3_4g030710, csav3_3g042050

Regulatory protein (1):
csav3_2g010830

Suppressor (1):
csav3_6g048570

MapMan bin: External stimuli response > pathogen > effector-triggered immunity (ETI) network
Identifier: 26.9.2
Parent bin: External stimuli response > pathogen
Child terms with annotated genes: External stimuli response > pathogen > effector-triggered immunity (ETI) network > TNL-mediated effector-triggered immunity (21); External stimuli response > pathogen > effector-triggered immunity (ETI) network > RIN4-RPM1 immune signalling (6); External stimuli response > pathogen > effector-triggered immunity (ETI) network > regulatory protein (NDR1) (1); External stimuli response > pathogen > effector-triggered immunity (ETI) network > EDS1-PAD4/SAG101 signalling heterodimers (3); External stimuli response > pathogen > effector-triggered immunity (ETI) network > regulatory protein (RAR1) (1); External stimuli response > pathogen > effector-triggered immunity (ETI) network > immunity suppressor (SOBER/TIPSY) (1)
